Glutathione biosynthesis in Neorickettsia findlayensis

Class: Sulfur metabolism. Proteins placed by automatic annotation (unreviewed entries).

Sub-pathway: glutathione from L-cysteine and L-glutamate
Step 2 of 2: glutathione synthase (EC 6.3.2.3). Genes: gshB (GP480_00700, A0A6P1G9X1)
  gamma-L-glutamyl-L-cysteine + glycine + ATP = glutathione + ADP + phosphate + H(+) [RHEA:13557]
